Path2Models BMID000000141930: Histidine metabolism
Organism: Pyrenophora teres f. teres (strain 0-1)
12 reactions and 9 genes.
The model assigns no subsystems; reactions are grouped by the KEGG pathway of their KEGG reaction, so a group may be only a fragment of its pathway. Arrows are two-way because the pipeline did not curate directions.

1. 1-(5-phospho-D-ribosyl)-ATP:diphosphate phospho-alpha-D-ribosyl-transferase (MNXR55088_i), EC 2.4.2.17
   ATP + 5-phosphoribosyl diphosphate ⇌ diphosphate(3-) + 1-(5-phospho-D-ribosyl)-ATP  (intracellular)
   Genes: PTT_08016

2. Phosphoribosyl-ATP pyrophosphohydrolase (MNXR4426_i), EC 3.6.1.31
   H(+) + diphosphate(3-) + 1-(5-phosphoribosyl)-5'-AMP ⇌ 1-(5-phospho-D-ribosyl)-ATP + H2O  (intracellular)
   Genes: PTT_17572

3. 5-Amino-2-oxopentanoate:2-oxoglutarate aminotransferase (MNXR31722_i), EC 2.6.1.9
   3-(imidazol-4-yl)-2-oxopropyl phosphate(2-) + L-glutamate ⇌ L-histidinol phosphate(1-) + 2-oxoglutarate  (intracellular)
   Genes: PTT_08252

4. L-Histidinol-phosphate phosphohydrolase (MNXR2969_i), EC 3.1.3.15
   L-histidinol(1+) + phosphate ⇌ L-histidinol phosphate(1-) + H2O  (intracellular)
   Genes: PTT_04139

5. D-erythro-1-(Imidazol-4-yl)glycerol 3-phosphate hydro-lyase (MNXR3090_i), EC 4.2.1.19
   3-(imidazol-4-yl)-2-oxopropyl phosphate(2-) + H2O ⇌ D-erythro-1-(imidazol-4-yl)glycerol 3-phosphate(2-)  (intracellular)
   Genes: PTT_16249

6. R04558 (MNXR31741_i), EC 2.4.2.-, 4.1.3.-
   H(+) + D-erythro-1-(imidazol-4-yl)glycerol 3-phosphate(2-) + 5-amino-1-(5-phospho-D-ribosyl)imidazole-4-carboxamide(2-) + L-glutamate ⇌ 5-[(5-phospho-1-deoxy-D-ribulos-1-ylimino)methylamino]-1-(5-phospho-D-ribosyl)imidazole-4-carboxamide + L-glutamine zwitterion  (intracellular)
   Genes: PTT_13691

7. N-(5'-Phospho-D-ribosylformimino)-5-amino-1- (5''-phospho-D-ribosyl)-4-imidazolecarboxamide ketol-isomerase (MNXR4439_i), EC 5.3.1.16
   1-(5-phospho-D-ribosyl)-5-[(5-phospho-D-ribosylamino)methylideneamino]imidazole-4-carboxamide(4-) ⇌ 5-[(5-phospho-1-deoxy-D-ribulos-1-ylimino)methylamino]-1-(5-phospho-D-ribosyl)imidazole-4-carboxamide  (intracellular)
   Genes: PTT_19011

8. 1-(5-phospho-D-ribosyl)-AMP 1,6-hydrolase (MNXR4424_i), EC 3.5.4.19
   1-(5-phospho-D-ribosyl)-5-[(5-phospho-D-ribosylamino)methylideneamino]imidazole-4-carboxamide(4-) ⇌ 1-(5-phosphoribosyl)-5'-AMP + H2O  (intracellular)
   Genes: PTT_17572

9. L-histidine carboxy-lyase (histamine-forming) (MNXR2964_i), EC 4.1.1.22, 4.1.1.28
   H(+) + L-histidine zwitterion ⇌ CO(2) + histaminium  (intracellular)
   Genes: PTT_10253

10. Imidazole acetaldehyde:NAD+ oxidoreductase (MNXR3098_i), EC 1.2.1.3
   2 H(+) + NADH(2-) + imidazole-4-acetate ⇌ imidazole-4-acetaldehyde + H2O + NAD(+)  (intracellular)
   Genes: PTT_20217

11. L-histidinal:NAD+ oxidoreductase (MNXR59227_i), EC 1.1.1.23
   H2O + L-histidinal + NAD(+) ⇌ 2 H(+) + NADH(2-) + L-histidine zwitterion  (intracellular)
   Genes: PTT_17572

12. L-Histidinol:NAD+ oxidoreductase (MNXR58251_i), EC 1.1.1.23
   H(+) + NADH(2-) + L-histidinal ⇌ L-histidinol(1+) + NAD(+)  (intracellular)
   Genes: PTT_17572

Genes: PTT_10253, PTT_20217, PTT_08016, PTT_17572, PTT_04139, PTT_08252, PTT_16249, PTT_19011, PTT_13691